A KEGG organism pathway
Organism: Chitinophaga sancti (Prokaryotes > Bacteria > Bacteroidota > Chitinophaga)
Genes are placed on KEGG's reference pathway by orthology. The organism may not use every step.

Reactions:
  L-Tyrosine <=> 3-(4-Hydroxyphenyl)pyruvate. L-Tyrosine + 2-Oxoglutarate <=> 3-(4-Hydroxyphenyl)pyruvate + L-Glutamate (R00734, EC 2.6.1.1, 2.6.1.9). Catalysed by aspartate aminotransferase: SIO70_04485, SIO70_09400, SIO70_27590; histidinol-phosphate aminotransferase: SIO70_01130, hisC (SIO70_10510).
  3-(4-Hydroxyphenyl)pyruvate => Homogentisate. 3-(4-Hydroxyphenyl)pyruvate + Oxygen <=> Homogentisate + CO2 (R02521, EC 1.13.11.27). Catalysed by 4-hydroxyphenylpyruvate dioxygenase: hppD (SIO70_17235).
  Homogentisate => 4-Maleylacetoacetate. Homogentisate + Oxygen <=> 4-Maleylacetoacetate (R02519, EC 1.13.11.5). Catalysed by homogentisate 1,2-dioxygenase: SIO70_17225.
  L-Tyrosine => 3,4-Dihydroxy-L-phenylalanine. L-Tyrosine + Oxygen <=> 3,4-Dihydroxy-L-phenylalanine + H2O (R00731, EC 1.14.18.1). Catalysed by tyrosinase: SIO70_23045.
  5,6-Dihydroxyindole => Indole-5,6-quinone. 2 5,6-Dihydroxyindole + Oxygen <=> 2 Indole-5,6-quinone + 2 H2O (R04884, EC 1.14.18.1). Catalysed by tyrosinase: SIO70_23045.
  Tyramine => 4-Hydroxyphenylacetaldehyde. Tyramine + H2O + Oxygen <=> 4-Hydroxyphenylacetaldehyde + Ammonia + Hydrogen peroxide (R02382, EC 1.4.3.4). Catalysed by monoamine oxidase: SIO70_01125.
  L-Tyrosine => Dopaquinone. 3,4-Dihydroxy-L-phenylalanine + L-Tyrosine + Oxygen <=> Dopaquinone + 3,4-Dihydroxy-L-phenylalanine + H2O (R02078, EC 1.14.18.1). Catalysed by tyrosinase: SIO70_23045.
  Succinate semialdehyde => Succinate. Succinate semialdehyde + NAD+ + H2O <=> Succinate + NADH + H+ (R00713, EC 1.2.1.16). Catalysed by succinate-semialdehyde dehydrogenase / glutarate-semialdehyde dehydrogenase: SIO70_12530.
  Succinate semialdehyde => Succinate. Succinate semialdehyde + NADP+ + H2O <=> Succinate + NADPH + H+ (R00714, EC 1.2.1.16, 1.2.1.79). Catalysed by succinate-semialdehyde dehydrogenase / glutarate-semialdehyde dehydrogenase: SIO70_12530.
  Dopamine => 3,4-Dihydroxyphenylacetaldehyde. Dopamine + H2O + Oxygen <=> 3,4-Dihydroxyphenylacetaldehyde + Ammonia + Hydrogen peroxide (R04300, EC 1.4.3.4). Catalysed by monoamine oxidase: SIO70_01125.
  3-Methoxytyramine => 3-Methoxy-4-hydroxyphenylacetaldehyde. 3-Methoxytyramine + H2O + Oxygen <=> 3-Methoxy-4-hydroxyphenylacetaldehyde + Hydrogen peroxide + Ammonia (R04890, EC 1.4.3.4). Catalysed by monoamine oxidase: SIO70_01125.
  L-Noradrenaline => 3,4-Dihydroxymandelaldehyde. L-Noradrenaline + H2O + Oxygen <=> 3,4-Dihydroxymandelaldehyde + Ammonia + Hydrogen peroxide (R02532, EC 1.4.3.4). Catalysed by monoamine oxidase: SIO70_01125.
  L-Normetanephrine => 3-Methoxy-4-hydroxyphenylglycolaldehyde. L-Normetanephrine + H2O + Oxygen <=> 3-Methoxy-4-hydroxyphenylglycolaldehyde + Ammonia + Hydrogen peroxide (R04893, EC 1.4.3.4). Catalysed by monoamine oxidase: SIO70_01125.
  L-Adrenaline => 3,4-Dihydroxymandelaldehyde. L-Adrenaline + H2O + Oxygen <=> 3,4-Dihydroxymandelaldehyde + Methylamine + Hydrogen peroxide (R02919, EC 1.4.3.4). Catalysed by monoamine oxidase: SIO70_01125.
  L-Metanephrine => 3-Methoxy-4-hydroxyphenylglycolaldehyde. L-Metanephrine + H2O + Oxygen <=> 3-Methoxy-4-hydroxyphenylglycolaldehyde + Hydrogen peroxide + Methylamine (R04894, EC 1.4.3.4). Catalysed by monoamine oxidase: SIO70_01125.
  3,4-Dihydroxyphenylethyleneglycol <=> 3,4-Dihydroxymandelaldehyde. 3,4-Dihydroxyphenylethyleneglycol + NAD+ <=> 3,4-Dihydroxymandelaldehyde + NADH + H+ (R04880, EC 1.1.1.1). Catalysed by S-(hydroxymethyl)glutathione dehydrogenase / alcohol dehydrogenase: SIO70_23790; acetaldehyde dehydrogenase / alcohol dehydrogenase: adhE (SIO70_19765); alcohol dehydrogenase, propanol-preferring: SIO70_19120.

The pathway described above: Tyrosine metabolism - Chitinophaga sancti
KEGG pathway csac00350
Class: Metabolism > Amino acid metabolism
